Mycolic acid biosynthesis in Actinomadura citrea

Class: Lipid metabolism. Proteins placed by automatic annotation (unreviewed entries).

Member: enoyl-[acyl-carrier-protein] reductase (NADH) (EC 1.3.1.9). Genes: BJ999_004587 (A0A7Y9GDB5)
  a 2,3-saturated acyl-[ACP] + NAD(+) = a (2E)-enoyl-[ACP] + NADH + H(+) [RHEA:10240]
